Phosphatidylethanolamine biosynthesis in Paenibacillus durus

Class: Phospholipid metabolism. Proteins placed by automatic annotation (unreviewed entries).

Other members. Genes: PDUR_21640 (A0A089HQC0)
